Organism: Scleroderma citrinum Foug A. Proteins placed by automatic annotation (unreviewed entries).

Sub-pathway: AMP from IMP
Step 1 of 2: adenylosuccinate synthase (EC 6.3.4.4). Genes: SCLCIDRAFT_27756 (A0A0C3DRU4)
  IMP + L-aspartate + GTP = N(6)-(1,2-dicarboxyethyl)-AMP + GDP + phosphate + 2 H(+) [RHEA:15753]
Step 2 of 2: adenylosuccinate lyase (EC 4.3.2.2). Genes: SCLCIDRAFT_1208839 (A0A0C3A4P5)
  N(6)-(1,2-dicarboxyethyl)-AMP = fumarate + AMP [RHEA:16853]
  (2S)-2-[5-amino-1-(5-phospho-beta-D-ribosyl)imidazole-4-carboxamido]succinate = 5-amino-1-(5-phospho-beta-D-ribosyl)imidazole-4-carboxamide + fumarate [RHEA:23920]

Pathway: AMP biosynthesis via de novo pathway (purine metabolism) in Scleroderma citrinum Foug A.
